16bestgem Fistulifera solaris: L-citrulline biosynthesis
Organism: Fistulifera solaris
8 reactions and 25 genes.

reaction | equation | compartment | EC | gene rule | PMID
arginase | H2O + L-arginine <-> urea + L-ornithine | cytosol | - | (FisN_18Hu239) or (FisN_3Hh132 and FisN_3Lh132) or (FisN_1Lh406 and FisN_1Hh406) or (FisN_19Hh142 and FisN_19Lh142) or (FisN_22Lh038 and FisN_22Hh038) or (FisN_19Hh228 and FisN_19Lh228) or (FisN_11Hh171 and FisN_11Lh171) | -
ornithine carbamoyltransferase | L-ornithine + carbamoyl phosphate <-> H+ + L-citrulline + phosphate | cytosol | - | FisN_3Lh096 and FisN_3Hh096 | -
Ornithine--oxo-glutarate aminotransferase | L-ornithine + 2-oxoglutarate <-> L-glutamate + L-glutamate-5-semialdehyde | cytosol | - | (FisN_19Hh321 and FisN_19Lh321) or (FisN_UnNu107 and FisN_5Hu271) | -
delta-1-pyrroline-5-carboxylate synthetase | L-glutamate + ATP -> γ-L-glutamyl 5-phosphate + ADP | cytosol | - | FisN_10Hh065 and FisN_10Lh065 | -
delta-1-pyrroline-5-carboxylate synthetase | γ-L-glutamyl 5-phosphate + NADPH + H+ -> L-glutamate-5-semialdehyde + phosphate + NADP+ | cytosol | - | FisN_10Hh065 and FisN_10Lh065 | -
L-glutamate 5-semialdehyde dehydratase (spontaneous) | H+ + H2O + (S)-1-pyrroline-5-carboxylate <-> L-glutamate-5-semialdehyde | cytosol | - | - | -
glutaminase | L-glutamine + H2O -> L-glutamate + ammonia + H+ | cytosol | - | (FisN_6Lh051) or (FisN_6Hh051) | -
proline dehydrogenase | an electron-transfer quinone + L-proline -> an electron-transfer quinol + H+ + (S)-1-pyrroline-5-carboxylate | cytosol | - | FisN_13Hh101 and FisN_13Lh101 | -

Genes: FisN_18Hu239, FisN_3Hh132, FisN_3Lh132, FisN_1Lh406, FisN_1Hh406, FisN_19Hh142, FisN_19Lh142, FisN_22Lh038, FisN_22Hh038, FisN_19Hh228, FisN_19Lh228, FisN_11Hh171, FisN_11Lh171, FisN_6Lh051, FisN_6Hh051, FisN_10Hh065, FisN_10Lh065, FisN_3Lh096, FisN_3Hh096, FisN_19Hh321, FisN_19Lh321, FisN_UnNu107, FisN_5Hu271, FisN_13Hh101, FisN_13Lh101